GMP biosynthesis in Planococcus plakortidis

Class: Purine metabolism. Proteins placed by automatic annotation (unreviewed entries).

Sub-pathway: GMP from XMP (L-Gln route)
Step 1 of 1: GMP synthase (glutamine-hydrolyzing) (EC 6.3.5.2). Genes: guaA (BBI15_00250, A0A1C7E4X3)
  XMP + L-glutamine + ATP + H2O = GMP + L-glutamate + AMP + diphosphate + 2 H(+) [RHEA:11680]
